Organism: Edaphobacter aggregans. Proteins placed by automatic annotation (unreviewed entries).

Member: glycerol-3-phosphate dehydrogenase [NAD(P)(+)] (EC 1.1.1.94); glycerol-3-phosphate dehydrogenase (NAD(+)) (EC 1.1.1.8). Genes: gpsA (EDE15_1563, A0A3R9NW81)
  sn-glycerol 3-phosphate + NAD(+) = dihydroxyacetone phosphate + NADH + H(+) [RHEA:11092]
  sn-glycerol 3-phosphate + NADP(+) = dihydroxyacetone phosphate + NADPH + H(+) [RHEA:11096]

Pathway: glycerophospholipid metabolism (membrane lipid metabolism) in Edaphobacter aggregans.
